# Vesicle trafficking > exocytic trafficking > secretory vesicle trafficking > membrane trafficking factor (GFS9)

Organism: Phyllostachys edulis
Source: MapMan bin assignment (PLAZA 5.0)

Genes assigned to this bin (2):
- PH02Gene12151
- PH02Gene13168

Identifier: 22.5.3.1
Parent bin: Vesicle trafficking > exocytic trafficking > secretory vesicle trafficking
